Organism: Citrullus lanatus subsp. vulgaris cv. Charleston Gray
Source: WatermelonCyc enzyme list, placed on PMN pathways by enzyme name (computationally predicted pathway/genome database)

Steps:
1. β-D-fructofuranose 1,6-bisphosphate => hamamelose-2^1,5-bisphosphate
   no enzyme is linked to this step in the database
2. hamamelose-2^1,5-bisphosphate + 2 H2O => hamamelose + 2 phosphate
   no enzyme is linked to this step in the database
3. hamamelose => 2-carboxy-D-arabinitol
   no enzyme is linked to this step in the database
4. H2O + 2-carboxy-D-arabinitol 1-phosphate => phosphate + 2-carboxy-D-arabinitol (EC 3.1.3.63)
   enzyme: 2-carboxy-D-arabinitol-1-phosphatase, encoded by CLCG02G021940, CLCG03G006040

Genes (2): CLCG02G021940, CLCG03G006040

Pathway name: CA1P biosynthesis

Identifier: PWYQT-4433
Synonyms: 2-carboxy-D-arabinitol 1-phosphate biosynthesis
Pathway class: Sugar Derivative Biosynthesis

Summary (from the reference record of this pathway):
General Information: 2-carboxy-D-arabinitol 1-phosphate (CA1P) limits photosynthetic CO2 assimilation at low light because it is a potent, naturally occurring inhibitor of Rubisco (ribulose-1,5-bisphosphate carboxylase/oxygenase; see Calvin-Benson-Bassham cycle). Indeed, Rubisco is only active when an essential lysine residue within the large subunit is carbamylated with CO2 followed by coordination of Mg2+ to form a ternary complex at the catalytic site [PMID 11848907]. CA1P is a naturally occurring analogue of the transition-state of the carboxylase reaction. Its tight binding to the active site of carbamylated Rubisco inhibits the enzyme's catalytic activity [PMID 16593807]. CA1P is important in the diurnal regulation of photosynthesis, particularly during periods of low irradiance or darkness. On transition from dark to light, Rubisco activase promotes the release of CA1P from the catalytic site of Rubisco, and free CA1P is rendered noninhibitory by the action of a light-activated CA1P-phosphatase. CA1P has been shown to be synthesized in a variety of plant species including Arabidopsis thaliana [PMID 16668153] but its biosynthetic pathway has only been determined by radiotracer experiments [PMID 16669073, 11917127] and no enzymes of this biosynthetic process have been characterized.
